A KEGG organism pathway
Organism: Lactobacillus acetotolerans (Prokaryotes > Bacteria > Bacilli > Lactobacillus)
Projected from a reference pathway through KEGG orthologs, so not all of it need apply to this organism.

Reactions:
Propanoyl phosphate <=> Propanoyl-CoA. Propanoyl-CoA + Orthophosphate <=> Propanoyl phosphate + CoA (R00921, EC 2.3.1.8). Catalysed by phosphate acetyltransferase: LBAT_1130.
Propanoate <=> Propanoyl-CoA. Acetyl-CoA + Propanoate <=> Acetate + Propanoyl-CoA (R00928, EC 2.8.3.1). Catalysed by propionate CoA-transferase: LBAT_0280.
Propanoate <=> Propanoyl phosphate. ATP + Propanoate <=> ADP + Propanoyl phosphate (R01353, EC 2.7.2.1). Catalysed by acetate kinase: LBAT_1091.
Acetyl-CoA => Malonyl-CoA. ATP + Acetyl-CoA + HCO3- <=> ADP + Orthophosphate + Malonyl-CoA (R00742, EC 6.4.1.2). Catalysed by acetyl-CoA carboxylase, biotin carboxylase subunit: LBAT_0617; acetyl-CoA carboxylase carboxyl transferase subunit alpha: LBAT_0619; acetyl-CoA carboxylase carboxyl transferase subunit beta: LBAT_0618; acetyl-CoA carboxylase biotin carboxyl carrier protein: LBAT_0615.
2-Hydroxybutanoic acid <=> 2-Oxobutanoate. 2-Hydroxybutanoic acid + NAD+ <=> 2-Oxobutanoate + NADH + H+ (R01000, EC 1.1.1.27). Catalysed by L-lactate dehydrogenase: LBAT_0817, LBAT_0335, LBAT_0566.
Hydroxyacetone => Propane-1,2-diol. Propane-1,2-diol + NAD+ <=> Hydroxyacetone + NADH + H+ (R10717, EC 1.1.1.6). Catalysed by glycerol dehydrogenase: LBAT_0209.
(S)-Lactaldehyde <=> Methylglyoxal. (S)-Lactaldehyde + NAD+ <=> Methylglyoxal + NADH + H+ (R10715, EC 1.1.1.6). Catalysed by glycerol dehydrogenase: LBAT_0209.
(S)-Lactate <=> Lactoyl-CoA. Lactoyl-CoA + Propanoate <=> (S)-Lactate + Propanoyl-CoA (R01449, EC 2.8.3.1). Catalysed by propionate CoA-transferase: LBAT_0280.

Name of this pathway: Propanoate metabolism - Lactobacillus acetotolerans
KEGG pathway lae00640
Class: Metabolism > Carbohydrate metabolism
